A KEGG organism pathway
Organism: Mammaliicoccus vitulinus (Prokaryotes > Bacteria > Bacilli > Mammaliicoccus)
Projected from a reference pathway through KEGG orthologs, so not all of it need apply to this organism.

Reaction sequence 1
(1) D-Ribulose 5-phosphate + Formaldehyde <=> D-arabino-Hex-3-ulose 6-phosphate (R05338, EC 4.1.2.43). Catalysed by 3-hexulose-6-phosphate synthase: hxlA (I6J10_09650).
(2) D-arabino-Hex-3-ulose 6-phosphate <=> D-Fructose 6-phosphate (R05339, EC 5.3.1.27). Catalysed by 6-phospho-3-hexuloisomerase: hxlB (I6J10_09645).
(3) D-Fructose 6-phosphate => D-Fructose 1,6-bisphosphate. ATP + D-Fructose 6-phosphate <=> ADP + D-Fructose 1,6-bisphosphate (R00756, EC 2.7.1.11). Catalysed by 6-phosphofructokinase 1: pfkA (I6J10_05980).
(4) D-Fructose 1,6-bisphosphate <=> D-Glyceraldehyde 3-phosphate. D-Fructose 1,6-bisphosphate <=> Glycerone phosphate + D-Glyceraldehyde 3-phosphate (R01068, EC 4.1.2.13). Catalysed by fructose-bisphosphate aldolase, class I: I6J10_10160; fructose-bisphosphate aldolase, class II: I6J10_00105, I6J10_07980.

Further reactions
  Glycine => L-Serine. 5,10-Methylenetetrahydrofolate + Glycine + H2O <=> Tetrahydrofolate + L-Serine (R00945, EC 2.1.2.1). Catalysed by glycine hydroxymethyltransferase: I6J10_07915.
  2-Phospho-D-glycerate <=> Phosphoenolpyruvate. 2-Phospho-D-glycerate <=> Phosphoenolpyruvate + H2O (R00658, EC 4.2.1.11). Catalysed by enolase 1/2/3: eno (I6J10_01280).
  Oxaloacetate => (S)-Malate. (S)-Malate + NAD+ <=> Oxaloacetate + NADH + H+ (R00342, EC 1.1.1.37). Catalysed by malate dehydrogenase: mdh (I6J10_05955).
  Acetate <=> Acetyl phosphate. ATP + Acetate <=> ADP + Acetyl phosphate (R00315, EC 2.7.2.1). Catalysed by acetate kinase: I6J10_06050.
  Acetyl phosphate <=> Acetyl-CoA. Acetyl-CoA + Orthophosphate <=> CoA + Acetyl phosphate (R00230, EC 2.3.1.8). Catalysed by phosphate acetyltransferase: pta (I6J10_12145).
  Acetate <=> Acetyl-CoA. ATP + Acetate + CoA <=> AMP + Diphosphate + Acetyl-CoA (R00235, EC 6.2.1.1). Catalysed by acetyl-CoA synthetase: acsA (I6J10_06170), I6J10_10325.
  (2R)-3-Sulfolactate => 3-Sulfopyruvate. (2R)-3-Sulfolactate + NAD+ <=> 3-Sulfopyruvate + NADH + H+ (R07136, EC 1.1.1.37). Catalysed by malate dehydrogenase: mdh.
  D-Fructose 1,6-bisphosphate => D-Fructose 6-phosphate. D-Fructose 1,6-bisphosphate + H2O <=> D-Fructose 6-phosphate + Orthophosphate (R00762, EC 3.1.3.11). Catalysed by fructose-1,6-bisphosphatase III: I6J10_09725.
  3-Phospho-D-glycerate => 3-Phosphonooxypyruvate. 3-Phospho-D-glycerate + NAD+ <=> 3-Phosphonooxypyruvate + NADH + H+ (R01513, EC 1.1.1.95). Catalysed by D-3-phosphoglycerate dehydrogenase / 2-oxoglutarate reductase: I6J10_06125.
  L-Serine => 5,10-Methylenetetrahydromethanopterin. L-Serine + 5,6,7,8-Tetrahydromethanopterin <=> 5,10-Methylenetetrahydromethanopterin + Glycine + H2O (R09099, EC 2.1.2.1). Catalysed by glycine hydroxymethyltransferase: I6J10_07915.
  2-Phospho-D-glycerate <=> 3-Phospho-D-glycerate (R01518, EC 5.4.2.11, 5.4.2.12). Catalysed by 2,3-bisphosphoglycerate-dependent phosphoglycerate mutase: I6J10_09630; 2,3-bisphosphoglycerate-independent phosphoglycerate mutase: I6J10_01275.
  Formate => CO2. Formate + NAD+ <=> H+ + CO2 + NADH (R00519, EC 1.17.1.9). Catalysed by formate dehydrogenase major subunit: fdhF (I6J10_08840).

This pathway is Methane metabolism - Mammaliicoccus vitulinus.
KEGG pathway mvt00680
Class: Metabolism > Energy metabolism

Modules complete in this genome
  Formaldehyde assimilation, ribulose monophosphate pathway (M00345)
